MapMan bin: Protein homeostasis > ubiquitin-proteasome system > membrane-associated protein degradation > inner nuclear membrane-associated protein degradation (INMAD)
Species: Musa acuminata
Database: MapMan bin assignment (PLAZA 5.0)
Identifier: 19.2.4.5
Parent bin: Protein homeostasis > ubiquitin-proteasome system > membrane-associated protein degradation
Child terms with annotated genes: Protein homeostasis > ubiquitin-proteasome system > membrane-associated protein degradation > inner nuclear membrane-associated protein degradation (INMAD) > substrate-to-CDC48 bridging factor (PUX3/4/5) (2)

Protein homeostasis > ubiquitin-proteasome system > membrane-associated protein degradation > inner nuclear membrane-associated protein degradation (INMAD) > substrate-to-CDC48 bridging factor (PUX3/4/5) (2):
Ma01_g11560 Ma03_g29470
